# DNA replication - Oleidesulfovibrio alaskensis
KEGG pathway dde03030
Organism: Oleidesulfovibrio alaskensis (Prokaryotes > Bacteria > Thermodesulfobacteriota > Oleidesulfovibrio)
Genes are placed on KEGG's reference pathway by orthology. The organism may not use every step.
Class: Genetic Information Processing > Replication and repair

[Genes]
Dde_0628: DNA polymerase III, epsilon subunit [K02342; EC 2.7.7.7]
Dde_2196: DNA polymerase III, alpha subunit [K02337; EC 2.7.7.7]
Dde_0066: DNA polymerase III, subunits gamma and tau [K02343; EC 2.7.7.7]
Dde_0177: DNA polymerase III subunit delta' [K02341; EC 2.7.7.7]
Dde_2441: hypothetical protein [K02340; EC 2.7.7.7]
Dde_0002: DNA polymerase III, beta subunit [K02338; EC 2.7.7.7]
Dde_1409: replicative DNA helicase [K02314; EC 5.6.2.3]
Dde_0907: DNA primase catalytic core domain-containing protein [K02316; EC 2.7.7.101]
Dde_2053: DNA primase [K02316; EC 2.7.7.101]
Dde_1921: DNA primase catalytic core domain-containing protein [K02316; EC 2.7.7.101]
Dde_1545: single-strand binding protein [K03111]
Dde_2941: Ribonuclease H [K03469; EC 3.1.26.4]
Dde_1094: Ribonuclease H [K03470; EC 3.1.26.4]
Dde_2093: DNA ligase [K01972; EC 6.5.1.2]
